L-cysteine biosynthesis in Phasianus colchicus

Class: Amino-acid biosynthesis. Proteins placed by automatic annotation (unreviewed entries).

Sub-pathway: L-cysteine from L-homocysteine and L-serine
Step 1 of 2: cystathionine beta-synthase (EC 4.2.1.22). Genes: ENSPCLG00000007115.1 (A0A669PI43), CBS (A0A669PK91)
  L-homocysteine + L-serine = L,L-cystathionine + H2O [RHEA:10112]
Step 2 of 2: cystathionine gamma-lyase (EC 4.4.1.1); homocysteine desulfhydrase (EC 4.4.1.2). Genes: ENSPCLG00000006079.1 (A0A669PIY7)
  L,L-cystathionine + H2O = 2-oxobutanoate + L-cysteine + NH4(+) [RHEA:14005]
  L-homocysteine + H2O = 2-oxobutanoate + hydrogen sulfide + NH4(+) + H(+) [RHEA:14501]
  L-homoserine = 2-oxobutanoate + NH4(+) [RHEA:24923]
  L-cysteine + H2O = hydrogen sulfide + pyruvate + NH4(+) + H(+) [RHEA:24931]
  L-selenocystathionine + H2O = L-selenocysteine + 2-oxobutanoate + NH4(+) [RHEA:31151]
